Glyoxylate and dicarboxylate metabolism - Sediminicola sp. YIK13
KEGG pathway syi00630
Organism: Sediminicola sp. YIK13 (Prokaryotes > Bacteria > Bacteroidota > Sediminicola)
Derived from the reference map by orthology, which does not show that the pathway is active here.
Class: Metabolism > Carbohydrate metabolism

Glyoxylate cycle (module M00012, complete in this genome)
(1) Acetyl-CoA + Oxaloacetate <=> Citrate. Citrate + CoA <=> Acetyl-CoA + H2O + Oxaloacetate (R00351, EC 2.3.3.1). Catalysed by citrate synthase: gltA (SB49_08645).
(2) Citrate <=> cis-Aconitate. Citrate <=> cis-Aconitate + H2O (R01325, EC 4.2.1.3). Catalysed by aconitate hydratase: SB49_01425.
(3) cis-Aconitate <=> Isocitrate. Isocitrate <=> cis-Aconitate + H2O (R01900, EC 4.2.1.3). Catalysed by aconitate hydratase: SB49_01425.
(4) Isocitrate => Glyoxylate. Isocitrate <=> Succinate + Glyoxylate (R00479, EC 4.1.3.1). Catalysed by isocitrate/methylisocitrate lyase: SB49_15580.
(5) Acetyl-CoA + Glyoxylate <=> (S)-Malate. (S)-Malate + CoA <=> Acetyl-CoA + H2O + Glyoxylate (R00472, EC 2.3.3.9). Catalysed by malate synthase: SB49_15585.
(6) (S)-Malate <=> Oxaloacetate. (S)-Malate + NAD+ <=> Oxaloacetate + NADH + H+ (R00342, EC 1.1.1.37). Catalysed by malate dehydrogenase: SB49_07815.

Propanoyl-CoA metabolism, propanoyl-CoA => succinyl-CoA (module M00741, partly present)
(1) Propanoyl-CoA => (S)-Methylmalonyl-CoA. ATP + Propanoyl-CoA + HCO3- <=> ADP + Orthophosphate + (S)-Methylmalonyl-CoA (R01859, EC 6.4.1.3). Catalysed by propionyl-CoA carboxylase beta subunit: SB49_09480.
(2) (S)-Methylmalonyl-CoA => (R)-Methylmalonyl-CoA. (R)-Methylmalonyl-CoA <=> (S)-Methylmalonyl-CoA (R02765, EC 5.1.99.1). Catalysed by methylmalonyl-CoA/ethylmalonyl-CoA epimerase: SB49_12380.
(3) (R)-Methylmalonyl-CoA <=> Succinyl-CoA (R00833, EC 5.4.99.2). Catalysed by methylmalonyl-CoA mutase: SB49_06525, SB49_06530.

Further reactions
- Acetyl-CoA => Acetoacetyl-CoA. 2 Acetyl-CoA <=> CoA + Acetoacetyl-CoA (R00238, EC 2.3.1.9). Catalysed by acetyl-CoA C-acetyltransferase: SB49_02145.
- (2S)-Ethylmalonyl-CoA <=> (2R)-Ethylmalonyl-CoA (R09979, EC 5.1.99.1). Catalysed by methylmalonyl-CoA/ethylmalonyl-CoA epimerase: SB49_12380.
- Glycine => L-Serine. 5,10-Methylenetetrahydrofolate + Glycine + H2O <=> Tetrahydrofolate + L-Serine (R00945, EC 2.1.2.1). Catalysed by glycine hydroxymethyltransferase: glyA (SB49_05225).
- Hydroxypyruvate => D-Glycerate. D-Glycerate + NAD+ <=> Hydroxypyruvate + NADH + H+ (R01388, EC 1.1.1.81). Catalysed by glyoxylate/hydroxypyruvate reductase: SB49_04295.
- Hydroxypyruvate => D-Glycerate. D-Glycerate + NADP+ <=> Hydroxypyruvate + NADPH + H+ (R01392, EC 1.1.1.79, 1.1.1.81). Catalysed by glyoxylate/hydroxypyruvate reductase: SB49_04295.
- Glycine => Ammonia. Glycine + Tetrahydrofolate + NAD+ <=> 5,10-Methylenetetrahydrofolate + Ammonia + CO2 + NADH + H+ (R01221, EC 1.4.1.27). Catalysed by glycine cleavage system P protein (glycine dehydrogenase): SB49_08970; dihydrolipoyl dehydrogenase: SB49_01850, SB49_03345; glycine cleavage system T protein (aminomethyltransferase): SB49_02090; glycine cleavage system H protein: SB49_14740.
- Glycolate <=> Glyoxylate. Glycolate + NADP+ <=> Glyoxylate + NADPH + H+ (R00465, EC 1.1.1.79). Catalysed by glyoxylate/hydroxypyruvate reductase: SB49_04295.
- L-Glutamate => L-Glutamine. ATP + L-Glutamate + Ammonia <=> ADP + Orthophosphate + L-Glutamine (R00253, EC 6.3.1.2). Catalysed by glutamine synthetase: SB49_07545, SB49_07550.
- Hydroxypyruvate <=> 2-Hydroxy-3-oxopropanoate (R01394, EC 5.3.1.22). Catalysed by hydroxypyruvate isomerase: SB49_01725.
- D-Glycerate => 2-Phospho-D-glycerate. D-Glycerate + ATP <=> 2-Phospho-D-glycerate + ADP (R08572, EC 2.7.1.165). Catalysed by glycerate 2-kinase: SB49_05530.
- Acetate => Acetyl-CoA. ATP + Acetate + CoA <=> AMP + Diphosphate + Acetyl-CoA (R00235, EC 6.2.1.1). Catalysed by acetyl-CoA synthetase: SB49_09485.
- N-Formylderivatives => Formate. 10-Formyltetrahydrofolate + H2O <=> Formate + Tetrahydrofolate (R00944, EC 3.5.1.10). Catalysed by formyltetrahydrofolate deformylase: SB49_07430.

Compounds on the reference map, across all species
Oxygen; CO2; Ammonia; Pyruvate; Acetyl-CoA; L-Glutamate; 2-Oxoglutarate; Hydrogen peroxide; Acetate; Oxaloacetate; Glycine; Succinate; Glyoxylate; Formate; L-Glutamine; L-Serine; Succinyl-CoA; Propanoyl-CoA; Glycerone phosphate; Butanoyl-CoA; (S)-Malate; Citrate; Glycolate; Hydroxypyruvate; 3-Phospho-D-glycerate; Oxalate; D-Glycerate; Glycolaldehyde; Isocitrate; Oxalyl-CoA; Acetoacetyl-CoA; cis-Aconitate; meso-Tartaric acid; 2-Phospho-D-glycerate; (S)-Methylmalonyl-CoA; Formyl-CoA; Crotonoyl-CoA; Pentanoyl-CoA; (R,R)-Tartaric acid; Dihydroxyfumarate; 2-Phosphoglycolate; 4-Hydroxy-2-oxoglutarate; 2-Hydroxy-3-oxopropanoate; D-Ribulose 1,5-bisphosphate; (R)-Methylmalonyl-CoA; Ethylene glycol; Mesaconate; 3-Ethylmalate; 3-Oxalomalate; 3-Propylmalate; Formyl phosphate; 2-Hydroxy-3-oxoadipate; 2-Hydroxy-3-oxosuccinate; trans-2,3-Epoxysuccinate; (R)-3-Hydroxybutanoyl-CoA; L-threo-3-Methylaspartate; L-Malyl-CoA; L-erythro-3-Methylmalyl-CoA; 2-Methylfumaryl-CoA; N-Formylderivatives; (2S)-Ethylmalonyl-CoA; (2S)-Methylsuccinyl-CoA; (2R)-Ethylmalonyl-CoA; D-Ribulose 1-phosphate

Modules complete in this genome
- Glyoxylate cycle (M00012)
- Glycine cleavage system (M00621)

Related pathways
- Glycolysis / Gluconeogenesis; Citrate cycle (TCA cycle); Pentose phosphate pathway; Ascorbate and aldarate metabolism; Fatty acid degradation; Purine metabolism; Alanine, aspartate and glutamate metabolism; Glycine, serine and threonine metabolism; Pyruvate metabolism; Carbon fixation by Calvin cycle; Vitamin B6 metabolism; Nitrogen metabolism
